# Photosynthesis > photophosphorylation > chlororespiration > NADH dehydrogenase-like (NDH) complex > assembly and stabilization > Cpn60 chaperonin complex

Organism: Ostreococcus lucimarinus
Source: MapMan bin assignment (Mercator4 X4, Ensembl Plants 39)

Photosynthesis > photophosphorylation > chlororespiration > NADH dehydrogenase-like (NDH) complex > assembly and stabilization > Cpn60 chaperonin complex > alpha subunit (1):
CPN60A

Photosynthesis > photophosphorylation > chlororespiration > NADH dehydrogenase-like (NDH) complex > assembly and stabilization > Cpn60 chaperonin complex > beta subunit (1):
- CPN60B (chaperonin 60 beta chain, chloroplast)

Identifier: 1.1.8.1.6.2
Parent bin: Photosynthesis > photophosphorylation > chlororespiration > NADH dehydrogenase-like (NDH) complex > assembly and stabilization
Child terms with annotated genes: Photosynthesis > photophosphorylation > chlororespiration > NADH dehydrogenase-like (NDH) complex > assembly and stabilization > Cpn60 chaperonin complex > alpha subunit (1); Photosynthesis > photophosphorylation > chlororespiration > NADH dehydrogenase-like (NDH) complex > assembly and stabilization > Cpn60 chaperonin complex > beta subunit (1)
